# LOC101493442 targets

Organism: Cicer arietinum
Source: PlantRegMap
Method: promoter motif matches that lie in conserved elements or pass the FunTFBS conservation filter

Targets with a functional binding site (FunTFBS) (55):
LOC101505077, LOC101514407, LOC101506078, LOC101510632, LOC101488341, LOC101497372, LOC101506923, LOC101504728, LOC101501770, LOC101488549, LOC101494372, LOC101490187, LOC105851162, LOC101490854, LOC101510672, LOC101508232, LOC105851328, LOC101493484, LOC105852143, LOC101501464, LOC101507083, LOC101494177, LOC101509448, LOC101507560, LOC101492514,
LOC101507057, LOC101495252, LOC101515203, LOC101510081, LOC101506272, LOC101508897, LOC101494767, LOC101510955, LOC101501125, LOC101494255, LOC101498710, LOC101515224, LOC101498018, LOC101510578, LOC105851758, LOC101502201, LOC101502223, LOC101495375, LOC101507787, LOC101514438, LOC101503307, LOC101502228, LOC101503745, LOC101495071, LOC101492122,
LOC101500894, LOC101488552, LOC101502929, LOC101515079, LOC101515152

Targets with a motif in a conserved element (128):
LOC101503412 LOC101499877 PAD1 LOC101497448 LOC101503471 LOC101510211 LOC101506233 LOC101503606 LOC101514354 LOC101514880 LOC101512978 LOC101502440 LOC101502535 LOC101498432 TRNAM-CAU LOC101505003 LOC101493056 LOC101495774 LOC101506997 LOC101501970 LOC101497967 LOC101495687 LOC101495568 TRNAF-GAA LOC101499757
LOC105851079 LOC101510659 LOC101499027 LOC101503111 LOC101509894 LOC101507516 LOC101504495 LOC101489326 LOC101495906 LOC101495993 LOC101502213 LOC101511574 LOC105852402 LOC101505409 LOC101505234 LOC101497840 LOC101498202 CDPK1 LOC101505139 LOC101495590 LOC101514201 LOC101507976 LOC101493444 LOC101500344 LOC101497091
LOC101502255 LOC105851045 LOC101509507 LOC101496912 TRNAQ-UUG LOC101489402 LOC101497418 LOC101506941 LOC101504390 LOC101506518 LOC101492093 LOC101492836 LOC101510814 ndhD LOC101510818 LOC101506568 LOC101494594 LOC101489159 LOC101494728 LOC105851248 LOC101503936 LOC101503819 LOC101505811 LOC101489970 LOC101512639
LOC101506588 LOC101511644 LOC101506095 LOC101493807 LOC101496613 LOC101493626 LOC101513107 LOC101506696 LOC101513199 LOC101495264 LOC101488390 LOC101510339 LOC101494788 LOC101488431 LOC105853009 LOC101489547 LOC101500792 LOC101492867 LOC101505812 LOC101499384 LOC101514778 LOC101506903 LOC101493199 LOC101492567 LOC101492775
LOC101506350 LOC101502781 LOC101490080 LOC101514604 LOC101500005 TRNAY-GUA LOC101512214 LOC101501945 LOC101508131 LOC101501000 LOC101508655 LOC101508760 LOC101512772 LOC101501885 LOC101491886 LOC101506445 LOC101512743 LOC101513277 LOC101500458 LOC101497878 LOC101492182 LOC101501113 LOC101512538 LOC101493189 LOC101491851
LOC101504701 LOC101510610 LOC101493442
